Pathway: Hormone signaling - Fusarium verticillioides
KEGG pathway fvr04081
Organism: Fusarium verticillioides (Eukaryotes > Fungi > Ascomycetes > Sordariomycetes)
Projected from a reference pathway through KEGG orthologs, so not all of it need apply to this organism.
Class: Environmental Information Processing > Signaling molecules and interaction

[Interactions and regulation (reference wiring, genes placed by orthology)]
- 3',5'-Cyclic AMP activates FVEG_01931 [PKA]/FVEG_05331 [PKA].
- FVEG_10291 [GNB1] activates FVEG_09747 [RHOA]/FVEG_11264 [RHOA].

[Genes]
- FVEG_10291: guanine nucleotide-binding protein subunit beta [K04536]
- FVEG_01931: AGC/PKA protein kinase [K04345; EC 2.7.11.11]
- FVEG_05331: AGC/PKA protein kinase [K04345; EC 2.7.11.11]
- FVEG_04170: guanine nucleotide-binding protein alpha-3 subunit [K04630]
- FVEG_06962: guanine nucleotide-binding protein subunit alpha [K04630]
- FVEG_15744: hypothetical protein [K04630]
- FVEG_06082: hypothetical protein [K14685]
- FVEG_09747: hypothetical protein [K04513]
- FVEG_11264: GTP-binding protein rhoA [K04513]
- FVEG_01198: hypothetical protein [K07297]
- FVEG_10223: hypothetical protein [K07297]
- FVEG_11630: hypothetical protein [K07297]
